3,4-dihydroxybenzoate biosynthesis in Aspergillus luchuensis

Class: Aromatic compound metabolism. Proteins placed by automatic annotation (unreviewed entries).

Sub-pathway: 3,4-dihydroxybenzoate from 3-dehydroquinate
Step 1 of 2: 3-dehydroquinate dehydratase (EC 4.2.1.10). Genes: qutE (AKAW2_30650A, A0A7R7W6M4)
  3-dehydroquinate = 3-dehydroshikimate + H2O [RHEA:21096]
